C4 acid pathway in Eragrostis curvula

Class: Photosynthesis. Proteins placed by automatic annotation (unreviewed entries).

Member: glycine transaminase (EC 2.6.1.4); alanine--glyoxylate transaminase (EC 2.6.1.44). Genes: EJB05_43152 (A0A5J9TE44), EJB05_13691 (A0A5J9VWC3)
  glycine + 2-oxoglutarate = glyoxylate + L-glutamate [RHEA:14089]
  glyoxylate + L-alanine = glycine + pyruvate [RHEA:24248]
Member: alanine transaminase (EC 2.6.1.2). Genes: EJB05_22556 (A0A5J9V4M5), EJB05_11217 (A0A5J9VQU6), EJB05_11247 (A0A5J9VR51)
  L-alanine + 2-oxoglutarate = pyruvate + L-glutamate [RHEA:19453]
Member: alanine--glyoxylate transaminase (EC 2.6.1.44); glycine transaminase (EC 2.6.1.4). Genes: EJB05_40705 (A0A5J9TP30)
  glyoxylate + L-alanine = glycine + pyruvate [RHEA:24248]
  glycine + 2-oxoglutarate = glyoxylate + L-glutamate [RHEA:14089]
Other members. Genes: EJB05_22555 (A0A5J9V3X9)
